Selenocysteinyl-tRNA(Sec) biosynthesis in Marinitoga piezophila KA3

Class: Aminoacyl-tRNA biosynthesis. Proteins placed by automatic annotation (unreviewed entries).

Sub-pathway: L-seryl-tRNA(Sec) from L-serine and tRNA(Sec)
Step 1 of 1: serine--tRNA ligase (EC 6.1.1.11). Genes: serS (Marpi_0121, H2J360)
  tRNA(Ser) + L-serine + ATP = L-seryl-tRNA(Ser) + AMP + diphosphate + H(+) [RHEA:12292]
  tRNA(Sec) + L-serine + ATP = L-seryl-tRNA(Sec) + AMP + diphosphate + H(+) [RHEA:42580]
